Organism: Saccharum spontaneum
Source: MapMan bin assignment (PLAZA 5.0)

Genes assigned to this bin (5):
Sspon.07G0005710-2C Sspon.07G0005720-1A Sspon.07G0005720-2B Sspon.07G0005720-3C Sspon.07G0035700-1D

MapMan bin: Protein biosynthesis > ribosome biogenesis > large ribosomal subunit (LSU) > LSU processome > pre-60S ribosomal subunit nuclear export > ATP-dependent export factor (MDN1)
Identifier: 17.1.2.2.2.4
Parent bin: Protein biosynthesis > ribosome biogenesis > large ribosomal subunit (LSU) > LSU processome > pre-60S ribosomal subunit nuclear export
